A KEGG organism pathway
Organism: Bacillus atrophaeus (Prokaryotes > Bacteria > Bacilli > Bacillus)
The steps and any description are KEGG's general ones. This genome's genes are matched to them by orthology.

## Genes
* BATR1942_09030: endonuclease III [K10773; EC 3.2.2.-, 4.2.99.18]
* BATR1942_16880: uracil-DNA glycosylase [K03648; EC 3.2.2.27]
* BATR1942_01885: YfhQ [K03575; EC 3.2.2.31]
* BATR1942_17265: 3-methyladenine DNA glycosylase [K03652; EC 3.2.2.21]
* BATR1942_12325: formamidopyrimidine-DNA glycosylase [K10563; EC 3.2.2.23, 4.2.99.18]
* BATR1942_01615: putative DNA-modified purine glycosidase [K01247; EC 3.2.2.21]
* BATR1942_18500: exodeoxyribonuclease III [K01142; EC 3.1.11.2]
* BATR1942_10875: endonuclease IV [K01151; EC 3.1.21.2]
* BATR1942_12330: DNA polymerase I [K02335; EC 2.7.7.7]
* BATR1942_11540: putative single-strand DNA-specific exonuclease [K07462; EC 3.1.-.-]
* ligA (BATR1942_00840): NAD-dependent DNA ligase LigA [K01972; EC 6.5.1.2]

This pathway is Base excision repair - Bacillus atrophaeus.
KEGG pathway bae03410
Class: Genetic Information Processing > Replication and repair

Base excision repair (BER) is the predominant DNA damage repair pathway for the processing of small base lesions, derived from oxidation and alkylation damages. BER is normally defined as DNA repair initiated by lesion-specific DNA glycosylases and completed by either of the two sub-pathways: short-patch BER where only one nucleotide is replaced and long-patch BER where 2-13 nucleotides are replaced. Each sub-pathway of BER relies on the formation of protein complexes that assemble at the site of the DNA lesion and facilitate repair in a coordinated fashion. This process of complex formation appears to provide an increase in specificity and efficiency to the BER pathway, thereby facilitating the maintenance of genome integrity by preventing the accumulation of highly toxic repair intermediates.
